Cyanoamino acid metabolism - Buttiauxella selenatireducens
KEGG pathway bsel00460
Organism: Buttiauxella selenatireducens (Prokaryotes > Bacteria > Enterobacteria > Buttiauxella)
Derived from the reference map by orthology, which does not show that the pathway is active here.
Only part of this genome's gene assignments is listed here.
Class: Metabolism > Metabolism of other amino acids

[Reactions]
- L-Aspartate => L-Asparagine. ATP + L-Aspartate + Ammonia <=> AMP + Diphosphate + L-Asparagine (R00483, EC 6.3.1.1). Catalysed by aspartate--ammonia ligase: asnA (RHD99_23775).
- L-Asparagine => L-Aspartate. L-Asparagine + H2O <=> L-Aspartate + Ammonia (R00485, EC 3.5.1.1). Catalysed by L-asparaginase / beta-aspartyl-peptidase: iaaA (RHD99_07560).
- 3-Cyano-L-alanine => gamma-Glutamyl-beta-cyanoalanine. 3-Cyano-L-alanine + L-Glutamate <=> gamma-Glutamyl-beta-cyanoalanine + H2O (R03970, EC 2.3.2.2). Catalysed by gamma-glutamyltranspeptidase / glutathione hydrolase: ggt (RHD99_00685).
- 3-Aminopropiononitrile => gamma-Glutamyl-beta-aminopropiononitrile. 3-Aminopropiononitrile + L-Glutamate <=> gamma-Glutamyl-beta-aminopropiononitrile + H2O (R03971, EC 2.3.2.2). Catalysed by gamma-glutamyltranspeptidase / glutathione hydrolase: ggt.
- Dhurrin => (S)-4-Hydroxymandelonitrile. Dhurrin + H2O <=> (S)-4-Hydroxymandelonitrile + beta-D-Glucose (R10035, EC 3.2.1.21). Catalysed by beta-glucosidase: bglX (RHD99_17020).
- Glycine <=> L-Serine. 5,10-Methylenetetrahydrofolate + Glycine + H2O <=> Tetrahydrofolate + L-Serine (R00945, EC 2.1.2.1). Catalysed by glycine hydroxymethyltransferase: glyA (RHD99_05685).
- Prunasin => Mandelonitrile. Prunasin + H2O <=> Mandelonitrile + D-Glucose (R02558, EC 3.2.1.21). Catalysed by beta-glucosidase: bglX.
- Amygdalin => Prunasin. Prunasin + D-Glucose <=> Amygdalin + H2O (R02985, EC 3.2.1.21). Catalysed by beta-glucosidase: bglX.
- Lotaustralin => (2R)-2-Hydroxy-2-methylbutanenitrile. Lotaustralin + H2O <=> (2R)-2-Hydroxy-2-methylbutanenitrile + beta-D-Glucose (R10039, EC 3.2.1.21). Catalysed by beta-glucosidase: bglX.
- Linamarin => Acetone cyanohydrin. Linamarin + H2O <=> Acetone cyanohydrin + beta-D-Glucose (R10040, EC 3.2.1.21). Catalysed by beta-glucosidase: bglX.
